Organism: Sulfidibacter corallicola M133, genome GCF_017498545.1 (Acidobacteriota); 10 of 11 orthologous groups of one pathway present.

- PrsA, Phosphoribosylpyrophosphate synthetase (COG0462; EC 2.7.6.1): J3U87_RS00790 (WP_237381118.1, 326 aa), J3U87_RS10850 (WP_272932480.1, 318 aa)
- HisG, ATP phosphoribosyltransferase (COG0040; EC 2.4.2.17): J3U87_RS34715 (WP_237380782.1, 283 aa)
- HisI2, Phosphoribosyl-ATP pyrophosphohydrolase (COG0140; EC 3.6.1.31): J3U87_RS34690 (WP_237380771.1, 412 aa)
- HisI1, Phosphoribosyl-AMP cyclohydrolase (COG0139; EC 3.5.4.19): J3U87_RS34690 (WP_237380771.1, 412 aa)
- HisA, Phosphoribosylformimino-5-aminoimidazole carboxamide ribonucleotide (ProFAR) isomerase (COG0106; EC 5.3.1.16): J3U87_RS34690 (WP_237380771.1, 412 aa)
- HisF, Imidazole glycerol-phosphate, synthase subunit (COG0107; EC 4.3.2.10): J3U87_RS34695 (WP_237380773.1, 272 aa)
- HisH, Imidazole glycerol-phosphate synthase, glutamine amidotransferase subunit (COG0118; EC 4.3.2.10): J3U87_RS34700 (WP_237380775.1, 196 aa)
- HisB2, Imidazole glycerol-phosphate dehydratase (COG0131; EC 4.2.1.19): J3U87_RS34705 (WP_237380777.1, 203 aa)
- HisB1/GmhB, Histidinol phosphatase, HAD superfamily (COG0241; EC 3.1.3.15): J3U87_RS13570 (WP_237383586.1, 207 aa), J3U87_RS13775 (WP_237383627.1, 182 aa)
- HisD, Histidinol dehydrogenase (COG0141; EC 1.1.1.23): J3U87_RS34685 (WP_237380768.1, 403 aa)
Not found in this genome: HIS2 (COG1387)

Pathway or system: Histidine biosynthesis.
